Tetrahydrobiopterin biosynthesis in Chlorocebus sabaeus

Class: Cofactor biosynthesis. Proteins placed by automatic annotation (unreviewed entries).

Sub-pathway: tetrahydrobiopterin from 7,8-dihydroneopterin triphosphate
Step 1 of 3: 6-pyruvoyltetrahydropterin synthase (EC 4.2.3.12). Genes: ENSCSAG00000002816.1 (A0A0D9S2Z1)
  7,8-dihydroneopterin 3'-triphosphate = 6-pyruvoyl-5,6,7,8-tetrahydropterin + triphosphate + H(+) [RHEA:22048]
